Target: HAPSTR1
Organism: Homo sapiens
Evidence: text mining, prediction, high-throughput screens or automatic expansion of pathway diagrams; not curated as such by hand
Identifier: Q14CZ0
Protein name: HUWE1-associated protein modifying stress responses 1

Text-mined or predicted regulation:
- Transcription factors without a cited paper, each regulates transcription of HAPSTR1: BACH1 [ARACNe-GTEx, PAZAR, DoRothEA confidence D]; CEBPA, CTCF, E2F1, E2F4, EGR1, ESR1, ETS1, FOS, FOXA1, GATA2, GATA3, HNF4A, MITF, PRDM14, STAT1, TFAP2C, TP53 [PAZAR, DoRothEA confidence D]; NFYB, PBX3, SP1, TAF1 [ENCODE-proximal]; ZNF263 [HOCOMOCO, PAZAR, DoRothEA confidence C]

Intercellular roles and location: intracellular